Iron-sulfur cluster biosynthesis in Methanobrevibacter gottschalkii DSM 11977

Class: Cofactor biosynthesis. Proteins placed by automatic annotation (unreviewed entries).

Member: cysteine desulfurase (EC 2.8.1.7). Genes: iscS (EDC42_1479, A0A3N5BTK0)
  (sulfur carrier)-H + L-cysteine = (sulfur carrier)-SH + L-alanine [RHEA:43892]
